Vascular smooth muscle contraction - Pongo abelii (Sumatran orangutan)
KEGG pathway pon04270
Organism: Pongo abelii (Sumatran orangutan) (Eukaryotes > Animals > Mammals > Primates)
Derived from the reference map by orthology, which does not show that the pathway is active here.
Class: Organismal Systems > Circulatory system

The vascular smooth muscle cell (VSMC) is a highly specialized cell whose principal function is contraction. On contraction, VSMCs shorten, thereby decreasing the diameter of a blood vessel to regulate the blood flow and pressure. The principal mechanisms that regulate the contractile state of VSMCs are changes in cytosolic Ca2+ concentration ([Ca2+]c). In response to vasoconstrictor stimuli, Ca2+ is mobilized from intracellular stores and/or the extracellular space to increase [Ca2+]c in VSMCs. The increase in [Ca2+]c, in turn, activates the Ca2+-CaM-MLCK pathway and stimulates MLC20 phosphorylation, leading to myosin-actin interactions and, hence, the development of contractile force. The sensitivity of contractile myofilaments or MLC20 phosphorylation to Ca2+ can be secondarily modulated by other signaling pathways. During receptor stimulation, the contractile force is greatly enhanced by the inhibition of myosin phosphatase. Rho/Rho kinase, PKC, and arachidonic acid have been proposed to play a pivotal role in this enhancement. The signaling events that mediate relaxation include the removal of a contractile agonist (passive relaxation) and activation of cyclic nucleotide-dependent signaling pathways in the continued presence of a contractile agonist (active relaxation). Active relaxation occurs through the inhibition of both Ca2+ mobilization and myofilament Ca2+ sensitivity in VSMCs.

Interactions and regulation (reference wiring, genes placed by orthology):
* Key: -> activation, -| inhibition, => induced expression, =| repressed expression, --- binding, -+- dissociation, ..> indirect effect, -/- lost interaction, ... state change.
* Calcium cation -> CALML5 group (CALML5, CALML3, CALML6, CALM1, CALM2, CALM3, CALML4, 100455662 [CALM], 103892390 [CALM])
* CALML5 group -> MYLK4 group (MYLK4, MYLK2, MYLK3, MYLK)
* MYLK4 group -> MYL6 group (MYL6, MYL6B, MYL9, 100452166 [MYL6]) (phosphorylation)
* AGT -> AGTR1
* AGTR1 -> GNAQ/GNA11; GNA12/GNA13
* GNAQ/GNA11 -> PLA2G2F group (PLA2G2F, PLA2G2D, PLA2G5, PLA2G2A, PLA2G3, PLA2G10, PLA2G1B, PLA2G12B, PLA2G12A, PLA2G2C, PLA2G2E, PLA2G4E, PLA2G4A, PLA2G4B, PLA2G4C, PLA2G4D, PLA2G4F, PLA2G6); PLCB2 group (PLCB2, PLCB3, PLCB1, PLCB4)
* PLA2G2F group -> Arachidonate
* PLCB2 group -> D-myo-Inositol 1,4,5-trisphosphate; Diacylglycerol
* D-myo-Inositol 1,4,5-trisphosphate -> ITPR1/ITPR2/ITPR3
* Diacylglycerol -> PRKCA group (PRKCA, PRKCB, PRKCG, PRKCD, PRKCE, PRKCH, PRKCQ)
* PRKCA group -> ARAF/BRAF/RAF1
* ARAF/BRAF/RAF1 -> MAP2K1/MAP2K2 (phosphorylation)
* MAP2K1/MAP2K2 -> MAPK1/MAPK3 (phosphorylation)
* MAPK1/MAPK3 -> CALD1 (phosphorylation)
* GNA12/GNA13 -> AVPR1A/AVPR1B; ARHGEF12/ARHGEF1/ARHGEF11
* AVPR1A/AVPR1B -> GNAQ/GNA11
* ARHGEF12/ARHGEF1/ARHGEF11 -> RHOA
* RHOA -> ROCK1/ROCK2
* ROCK1/ROCK2 -| PPP1CB group (PPP1CB, PPP1CA, PPP1CC, PPP1R12A, PPP1R12B, PPP1R12C)
* PPP1CB group -| MYL6 group (dephosphorylation)
* L-Noradrenaline -> ADRA1A/ADRA1B/ADRA1D
* ADRA1A/ADRA1B/ADRA1D -> GNAQ/GNA11; GNA12/GNA13
* 20-HETE -| KCNU1 group (KCNU1, KCNMB1, KCNMB2, KCNMB3, KCNMB4)
* the complex of MYL6 group + MYH10/MYH9/MYH14 --- ACTA2/ACTG2
* EDN1/EDN2/EDN3 -> EDNRA
* EDNRA -> GNAQ/GNA11; GNA12/GNA13
* AVP -> AVPR1A/AVPR1B
* Adenosine -> ADORA2A/ADORA2B
* ADORA2A/ADORA2B -> GNAS
* GNAS -> ADCY1 group (ADCY1, ADCY2, ADCY3, ADCY4, ADCY5, ADCY6, ADCY7, ADCY8, ADCY9)
* ADCY1 group -> 3',5'-Cyclic AMP
* 3',5'-Cyclic AMP -> PRKACB/PRKACG/PRKACA
* PRKACB/PRKACG/PRKACA -> KCNU1 group
* PRKACB/PRKACG/PRKACA -| MYLK4 group; ITPR1/ITPR2/ITPR3
* PPP1R14A -| PPP1CB group
* CALCA/CALCB -> CALCRL group (CALCRL, RAMP1, RAMP2, RAMP3)
* CALCRL group -> GNAS
* ADM/ADM2 -> CALCRL group
* Prostaglandin I2 -> PTGIR
* PTGIR -> GNAS
* 14,15-EET/11,12-EET/8,9-EET -> KCNU1 group
* the complex of MYH10/MYH9/MYH14 + MYL6 group -+- ACTA2/ACTG2
* NPPA -> NPR1
* NPR1 -> 3',5'-Cyclic GMP
* 3',5'-Cyclic GMP -> PRKG1
* PRKG1 -> KCNU1 group; PPP1CB group
* PRKG1 -> IRAG1 (phosphorylation)
* IRAG1 -| ITPR1/ITPR2/ITPR3
* NPPB -> NPR1
* NPPC -> NPR2
* Nitric oxide -> GUCY1A1 group (GUCY1A1, GUCY1A2, GUCY1B1, 100445008 [GUCY1B])
* GUCY1A1 group -> 3',5'-Cyclic GMP

Genes:
* ADRA1A (100447956): alpha-1A adrenergic receptor [K04135]
* ADRA1B (100435632): alpha-1B adrenergic receptor [K04136]
* ADRA1D (100461963): alpha-1D adrenergic receptor [K04137]
* AGT (100458106): angiotensinogen [K09821]
* AGTR1 (100461588): type-1 angiotensin II receptor [K04166]
* EDN1 (100457204): endothelin-1 [K16366]
* EDN2 (100461559): endothelin-2 [K16367]
* EDN3 (100445940): endothelin-3 isoform X1 [K05227]
* EDNRA (100439448): endothelin-1 receptor [K04197]
* AVP (100447047): vasopressin-neurophysin 2-copeptin [K05242]
* AVPR1A (100458708): vasopressin V1a receptor [K04226]
* AVPR1B (100452016): vasopressin V1b receptor [K04227]
* GNAQ (100458686): guanine nucleotide-binding protein G(q) subunit alpha isoform X1 [K04634]
* GNA11 (100460338): guanine nucleotide-binding protein subunit alpha-11 [K04635]
* PLA2G2F (100454621): group IIF secretory phospholipase A2 [K01047; EC 3.1.1.4]
* PLA2G2D (100458003): group IID secretory phospholipase A2 [K01047; EC 3.1.1.4]
* PLA2G5 (100459828): calcium-dependent phospholipase A2 isoform X1 [K01047; EC 3.1.1.4]
* PLA2G2A (100460828): phospholipase A2, membrane associated [K01047; EC 3.1.1.4]
* PLA2G3 (100459011): group 3 secretory phospholipase A2 [K01047; EC 3.1.1.4]
* PLA2G10 (100456441): group 10 secretory phospholipase A2 [K01047; EC 3.1.1.4]
* PLA2G1B (100445241): phospholipase A2 [K01047; EC 3.1.1.4]
* PLA2G12B (100440854): group XIIB secretory phospholipase A2-like protein isoform X1 [K01047; EC 3.1.1.4]
* PLA2G12A (100444815): group XIIA secretory phospholipase A2 [K01047; EC 3.1.1.4]
* PLA2G2C (100458359): putative inactive group IIC secretory phospholipase A2 [K01047; EC 3.1.1.4]
* PLA2G2E (100458726): group IIE secretory phospholipase A2 [K01047; EC 3.1.1.4]
* PLA2G4E (100454614): cytosolic phospholipase A2 epsilon [K16342; EC 3.1.1.4]
* PLA2G4A (100173125): cytosolic phospholipase A2 [K16342; EC 3.1.1.4]
* PLA2G4B (100447631): cytosolic phospholipase A2 beta [K16342; EC 3.1.1.4]
* PLA2G4C (100434495): cytosolic phospholipase A2 gamma isoform X3 [K16342; EC 3.1.1.4]
* PLA2G4D (100454977): cytosolic phospholipase A2 delta [K16342; EC 3.1.1.4]
* PLA2G4F (100448616): cytosolic phospholipase A2 zeta [K16342; EC 3.1.1.4]
* PLA2G6 (100445065): 85/88 kDa calcium-independent phospholipase A2 isoform X2 [K16343; EC 3.1.1.4]
* KCNU1 (100449161): potassium channel subfamily U member 1 [K05274]
* KCNMB1 (100454172): calcium-activated potassium channel subunit beta-1 [K04937]
* KCNMB2 (100451311): calcium-activated potassium channel subunit beta-2 isoform X2 [K04938]
* KCNMB3 (100453047): LOW QUALITY PROTEIN: calcium-activated potassium channel subunit beta-3 [K04939]
* KCNMB4 (100454228): calcium-activated potassium channel subunit beta-4 [K04941]
* CACNA1C (100442085): voltage-dependent L-type calcium channel subunit alpha-1C isoform X5 [K04850]
* CACNA1D (100453904): voltage-dependent L-type calcium channel subunit alpha-1D isoform X5 [K04851]
* CACNA1F (100431752): voltage-dependent L-type calcium channel subunit alpha-1F [K04853]
* CACNA1S (100433948): voltage-dependent L-type calcium channel subunit alpha-1S [K04857]
* CALML5 (100436432): calmodulin-like protein 5 [K02183]
* CALML3 (100436811): calmodulin-like protein 3 [K02183]
* CALML6 (100444426): calmodulin-like protein 6 isoform X1 [K02183]
* CALM1 (100172680): calmodulin-1 [K02183]
* CALM2 (100173214): calmodulin-2 [K02183]
* CALM3 (100172890): calmodulin [K02183]
* CALML4 (100451658): calmodulin-like protein 4 isoform X1 [K02183]
* 100455662: calmodulin-alpha-like [K02183]
* 103892390: calmodulin-like [K02183]
* MYLK4 (100444714): myosin light chain kinase family member 4 [K00907; EC 2.7.11.18]
* MYLK2 (100453783): myosin light chain kinase 2, skeletal/cardiac muscle isoform X1 [K00907; EC 2.7.11.18]
* MYLK3 (100171951): myosin light chain kinase 3 [K00907; EC 2.7.11.18]
* MYLK (100452913): myosin light chain kinase, smooth muscle isoform X2 [K00907; EC 2.7.11.18]
* MYL6 (100173171): myosin light polypeptide 6 [K12751]
* MYL6B (100936351): myosin light chain 6B [K12751]
* 100452166: myosin light polypeptide 6-like [K12751]
* MYL9 (100172462): myosin regulatory light polypeptide 9 [K12755]
* MYH10 (100172761): myosin-10 isoform X3 [K10352]
* MYH9 (100450821): myosin-9 [K10352]
* MYH14 (100454406): myosin-14 isoform X1 [K10352]
* PLCB2 (100458716): 1-phosphatidylinositol 4,5-bisphosphate phosphodiesterase beta-2 isoform X1 [K05858; EC 3.1.4.11]
* PLCB3 (100460060): 1-phosphatidylinositol 4,5-bisphosphate phosphodiesterase beta-3 [K05858; EC 3.1.4.11]
* PLCB1 (100434502): 1-phosphatidylinositol 4,5-bisphosphate phosphodiesterase beta-1 isoform X1 [K05858; EC 3.1.4.11]
* PLCB4 (100461961): 1-phosphatidylinositol 4,5-bisphosphate phosphodiesterase beta-4 isoform X5 [K05858; EC 3.1.4.11]
* ITPR1 (100445922): inositol 1,4,5-trisphosphate receptor type 1 isoform X1 [K04958]
* ITPR2 (100434318): inositol 1,4,5-trisphosphate receptor type 2 isoform X1 [K04959]
* ITPR3 (100434127): inositol 1,4,5-trisphosphate receptor type 3 isoform X1 [K04960]
* PRKCA (100434355): protein kinase C alpha type isoform X2 [K02677; EC 2.7.11.13]
* PRKCB (100439900): protein kinase C beta type isoform X2 [K19662; EC 2.7.11.13]
* PRKCG (100451563): protein kinase C gamma type isoform X1 [K19663; EC 2.7.11.13]
* PRKCD (100452668): protein kinase C delta type isoform X1 [K06068; EC 2.7.11.13]
* PRKCE (100440778): protein kinase C epsilon type [K18050; EC 2.7.11.13]
* PRKCH (100450407): protein kinase C eta type [K18051; EC 2.7.11.13]
* PRKCQ (100443896): protein kinase C theta type isoform X1 [K18052; EC 2.7.11.13]
* ARAF (100431871): serine/threonine-protein kinase A-Raf isoform X2 [K08845; EC 2.7.11.1]
* BRAF (100442288): serine/threonine-protein kinase B-raf isoform X6 [K04365; EC 2.7.11.1]
* RAF1 (100173732): RAF proto-oncogene serine/threonine-protein kinase [K04366; EC 2.7.11.1]
* MAP2K1 (100446021): dual specificity mitogen-activated protein kinase kinase 1 [K04368; EC 2.7.12.2]
* MAP2K2 (100450988): dual specificity mitogen-activated protein kinase kinase 2 isoform X1 [K04369; EC 2.7.12.2]
* MAPK1 (100169740): mitogen-activated protein kinase 1 [K04371; EC 2.7.11.24]
* MAPK3 (100431824): mitogen-activated protein kinase 3 [K04371; EC 2.7.11.24]
* CALD1 (100173490): caldesmon [K12327]
* ACTA2 (100173819): actin, aortic smooth muscle [K12313]
* ACTG2 (100434347): actin, gamma-enteric smooth muscle [K12315]
* PPP1R14A (100441647): protein phosphatase 1 regulatory subunit 14A [K12328]
* PPP1CB (100173410): serine/threonine-protein phosphatase PP1-beta catalytic subunit [K06269; EC 3.1.3.16]
* PPP1CA (100459799): serine/threonine-protein phosphatase PP1-alpha catalytic subunit [K06269; EC 3.1.3.16]
* PPP1CC (100458223): serine/threonine-protein phosphatase PP1-gamma catalytic subunit [K06269; EC 3.1.3.16]
* PPP1R12A (100172617): protein phosphatase 1 regulatory subunit 12A isoform X1 [K06270]
* PPP1R12B (103890237): protein phosphatase 1 regulatory subunit 12B isoform X1 [K12329]
* PPP1R12C (100444334): protein phosphatase 1 regulatory subunit 12C isoform X1 [K17457]
* GNA12 (100173387): guanine nucleotide-binding protein subunit alpha-12 [K04346]
* GNA13 (100461065): guanine nucleotide-binding protein subunit alpha-13 [K04639]
* ARHGEF12 (100457621): rho guanine nucleotide exchange factor 12 isoform X1 [K07532]
* ARHGEF1 (100438951): rho guanine nucleotide exchange factor 1 isoform X1 [K12330]
* ARHGEF11 (100450531): rho guanine nucleotide exchange factor 11 isoform X2 [K12331]
* RHOA (100171605): transforming protein RhoA [K04513]
* ROCK1 (100432582): rho-associated protein kinase 1 isoform X1 [K04514; EC 2.7.11.39]
* ROCK2 (100461801): rho-associated protein kinase 2 [K04514, K17388; EC 2.7.11.39, 2.7.11.39]
* ADORA2A (100445301): adenosine receptor A2a [K04266]
* ADORA2B (100448500): adenosine receptor A2b [K04267]
* PTGIR (100444692): prostacyclin receptor [K04263]
* CALCA (100459685): calcitonin isoform X1 [K12332]
* CALCB (100459310): calcitonin gene-related peptide 2 [K12332]
* ADM (100444764): ADM [K12333]
* ADM2 (112130578): ADM2 [K25343]
* CALCRL (100172095): calcitonin gene-related peptide type 1 receptor [K04577]
* RAMP1 (100436350): receptor activity-modifying protein 1 [K08447]
* RAMP2 (100448738): receptor activity-modifying protein 2 [K08448]
* RAMP3 (100450235): receptor activity-modifying protein 3 [K08449]
* GNAS (100442753): guanine nucleotide-binding protein G(s) subunit alpha isoforms XLas isoform X3 [K04632]
* GNAS (103888841): guanine nucleotide-binding protein G(s) subunit alpha isoform X1 [K04632]
* ADCY1 (100449504): adenylate cyclase type 1 [K08041; EC 4.6.1.1]
* ADCY2 (100445431): adenylate cyclase type 2 isoform X2 [K08042; EC 4.6.1.1]
* ADCY3 (100431221): adenylate cyclase type 3 isoform X1 [K08043; EC 4.6.1.1]
* ADCY4 (100460806): adenylate cyclase type 4 [K08044; EC 4.6.1.1]
* ADCY5 (100454138): adenylate cyclase type 5 isoform X1 [K08045; EC 4.6.1.1]
* ADCY6 (100438178): adenylate cyclase type 6 isoform X2 [K08046; EC 4.6.1.1]
* ADCY7 (100436577): adenylate cyclase type 7 [K08047; EC 4.6.1.1]
* ADCY8 (100461383): adenylate cyclase type 8 isoform X1 [K08048; EC 4.6.1.1]
* ADCY9 (103889530): adenylate cyclase type 9 isoform X1 [K08049; EC 4.6.1.1]
* PRKACB (100174748): cAMP-dependent protein kinase catalytic subunit beta isoform 2 [K04345; EC 2.7.11.11]
* PRKACG (100431906): cAMP-dependent protein kinase catalytic subunit gamma [K04345; EC 2.7.11.11]
* PRKACA (100437102): cAMP-dependent protein kinase catalytic subunit alpha isoform X1 [K04345; EC 2.7.11.11]
* NPPA (100450656): natriuretic peptides A [K12334]
* NPPB (100450295): natriuretic peptides B [K12335]
* NPR1 (100442459): atrial natriuretic peptide receptor 1 isoform X1 [K12323; EC 4.6.1.2]
* NPPC (100436349): C-type natriuretic peptide [K12336]
* NPR2 (100437411): atrial natriuretic peptide receptor 2 [K12324; EC 4.6.1.2]
* PRKG1 (100437791): cGMP-dependent protein kinase 1 isoform X1 [K07376; EC 2.7.11.12]
* IRAG1 (100444150): protein MRVI1 isoform X4 [K12337]
* GUCY1A1 (100172608): guanylate cyclase soluble subunit alpha-1 [K12318; EC 4.6.1.2]
* GUCY1A2 (100445361): guanylate cyclase soluble subunit alpha-2 [K12318; EC 4.6.1.2]
* GUCY1B1 (100434873): guanylate cyclase soluble subunit beta-1 isoform X2 [K12319; EC 4.6.1.2]
* 100445008: guanylate cyclase soluble subunit beta-2 [K12319; EC 4.6.1.2]

Compounds on the reference map, across all species:
Calcium cation; Diacylglycerol; Adenosine; Arachidonate; Potassium cation; Nitric oxide; L-Noradrenaline; 3',5'-Cyclic AMP; 3',5'-Cyclic GMP; D-myo-Inositol 1,4,5-trisphosphate; Prostaglandin I2; 20-HETE; 5,6-EET; 8,9-EET; 11,12-EET; 14,15-EET

Related pathways:
* Arachidonic acid metabolism; Calcium signaling pathway
